Organism: Parasphingopyxis algicola JCM 31719, genome GCF_013378075.1 (Alphaproteobacteria); 1 of 37 orthologous groups of one pathway present.

- MltE, Lytic murein transglycosylase or regulatory protein (may contain LysM/invasin domain), includes type III secretion system proteins IagB/IpgF/YsaH (COG0741): HFP57_RS03215 (WP_176868449.1, 672 aa), HFP57_RS04365 (WP_176868648.1, 586 aa)
Not found in this genome: FlgN (COG3418), LcrH (COG6021), LcrQ (COG6030), SctA (COG6009), SctB (COG6010), SctD (COG6011), SctE (COG5613), SctF (COG6012), SctG (COG3126), SctI (COG6013), SctJ (COG4669), SctK (COG6014), SctL (COG1317), SctN (COG1157), SctO (COG6015), SctP (COG6016), SctQ (COG1886), SctR (COG4790), SctS (COG4794), SctT (COG4791), SctU (COG4792), SctV (COG4789), SctW (COG6017), SycN (COG6023), TyeA (COG6024), YlqH (COG2257), YopE (COG6025), YopH (COG5599), YopM (COG4886), YopP (COG6026), YopR (COG6028), YopT (COG6029), YscB (COG6020), YscE (COG6019), YscG (COG6018), YscX (COG6022)

Pathway or system: Type III secretion system.
